Pathway: ABC transporters - Colobus angolensis palliatus (Angola colobus)
KEGG pathway cang02010
Organism: Colobus angolensis palliatus (Angola colobus) (Eukaryotes > Animals > Mammals > Primates)
Derived from the reference map by orthology, which does not show that the pathway is active here.
Class: Environmental Information Processing > Membrane transport

[Genes]
- CFTR (105508520): cystic fibrosis transmembrane conductance regulator [K05031; EC 5.6.1.6]
- ABCC8 (105508627): ATP-binding cassette subfamily C (CFTR/MRP) member 8 [K05032]
- ABCC9 (105521508): ATP-binding cassette subfamily C (CFTR/MRP) member 9 [K05033]
- ABCA1 (105516145): ATP-binding cassette, subfamily A (ABC1), member 1 [K05641]
- ABCA2 (105522797): ATP-binding cassette sub-family A member 2 [K05642]
- ABCA3 (105526409): ATP-binding cassette, subfamily A (ABC1), member 3 [K05643]
- ABCA4 (105510308): ATP-binding cassette, subfamily A (ABC1), member 4 [K05644]
- ABCA7 (105527677): ATP-binding cassette, subfamily A (ABC1), member 7 [K05645]
- ABCA12 (105504789): ATP-binding cassette, subfamily A (ABC1), member 12 [K05646]
- ABCA13 (105515703): ATP binding cassette, subfamily A (ABC1), member 13 [K05647]
- ABCA5 (105505698): ATP-binding cassette, subfamily A (ABC1), member 5 [K05648]
- ABCA6 (105505622): ATP-binding cassette, subfamily A (ABC1), member 6 [K05649]
- ABCA8 (105505295): ATP-binding cassette, subfamily A (ABC1), member 8 [K05650]
- ABCA9 (105505487): ATP-binding cassette, subfamily A (ABC1), member 9 [K05651]
- ABCA10 (105505830): ATP-binding cassette, subfamily A (ABC1), member 10 [K05652]
- TAP1 (105513792): antigen peptide transporter 1 isoform X1 [K05653; EC 7.4.2.14]
- TAP2 (105513794): antigen peptide transporter 2 isoform X1 [K05654; EC 7.4.2.14]
- ABCB8 (105511328): ATP-binding cassette, subfamily B (MDR/TAP), member 8 [K05655]
- ABCB9 (105516307): ATP-binding cassette sub-family B member 9 isoform X1 [K05656]
- ABCB10 (105505490): ATP-binding cassette, subfamily B (MDR/TAP), member 10 [K05657]
- ABCB1 (105525957): multidrug resistance protein 1 [K05658; EC 7.6.2.2]
- ABCB4 (105525959): multidrug resistance protein 3 isoform X1 [K05659; EC 7.6.2.2]
- ABCB5 (105513321): ATP-binding cassette, subfamily B (MDR/TAP), member 5 [K05660]
- ABCB6 (105504701): ATP-binding cassette, subfamily B (MDR/TAP), member 6 [K05661]
- ABCB7 (105503663): ATP-binding cassette, subfamily B (MDR/TAP), member 7 [K05662]
- ABCB11 (105525063): bile salt export pump [K05664]
- ABCC2 (105507153): canalicular multispecific organic anion transporter 1 [K05666]
- ABCC3 (105524627): canalicular multispecific organic anion transporter 2 [K05667]
- ABCC5 (105514452): ATP-binding cassette, subfamily C (CFTR/MRP), member 5 [K05668]
- ABCC6 (105517682): ATP-binding cassette, subfamily C (CFTR/MRP), member 6 [K05669]
- 105519904: ATP-binding cassette, subfamily C (CFTR/MRP), member 13 [K05670]
- ABCC11 (105519285): ATP-binding cassette, subfamily C (CFTR/MRP), member 11 [K05671]
- ABCC12 (105519286): ATP-binding cassette, subfamily C (CFTR/MRP), member 12 [K05672]
- ABCC4 (105505942): multidrug resistance-associated protein 4 [K05673]
- ABCC10 (105524910): ATP-binding cassette, subfamily C (CFTR/MRP), member 10 [K05674]
- ABCD1 (105521622): ATP-binding cassette sub-family D member 1 isoform X1 [K05675; EC 7.6.2.4]
- ABCD2 (105501572): ATP-binding cassette sub-family D member 2 [K05676; EC 7.6.2.4]
- ABCD3 (105510310): ATP-binding cassette sub-family D member 3 isoform X1 [K05677; EC 7.6.2.4]
- ABCD4 (105517163): ATP-binding cassette sub-family D member 4 isoform X1 [K05678; EC 7.6.2.8]
- ABCG1 (105520380): ATP-binding cassette, subfamily G (WHITE), member 1 [K05679]
- ABCG4 (105501119): ATP-binding cassette, subfamily G (WHITE), member 4 [K05680]
- ABCG2 (105518727): ATP-binding cassette sub-family G member 2 [K05681]
- ABCG5 (105507419): ATP-binding cassette sub-family G member 5 [K05683]
- ABCG8 (105507525): ATP-binding cassette sub-family G member 8 [K05684]
- DEFB1 (105525757): beta-defensin 1 [K23125]
